L-lysine degradation via saccharopine pathway in Phanerochaete carnosa HHB-10118-sp

Class: Amino-acid degradation. Proteins placed by automatic annotation (unreviewed entries).

Other members. Genes: PHACADRAFT_177943 (K5WM11)
